One subsystem of 651561.15 (emmamglass/ProbioticsAndWomensHealth), a genome-scale metabolic model of Chryseobacterium arthrosphaerae: 4 reactions and 1 gene.
The model file names no subsystems; reactions are grouped by the subsystem or pathway that their identifiers have in BiGG, VMH, KEGG or MetaCyc, so a group may be only a fragment of its pathway.
Gene identifiers with a prefix, such as mtun:MTUNDRAET4_3160, appear to be sequence matches in KEGG and can belong to other species.

reaction | equation | compartment | EC | gene rule | PMID
Glycochenodeoxycholate amidohydrolase | Glycochenodeoxycholate + H2O ⇌ Chenodiol + Glycine | cytosol | 3.5.1.24 | mtun:MTUNDRAET4_3160 | -
Glycocholate amidohydrolase | Glycocholate + H2O ⇌ Cholate + Glycine | cytosol | 3.5.1.24 | mtun:MTUNDRAET4_3160 | -
Taurocholate amidohydrolase | Taurocholate + H2O ⇌ Taurine + Cholate | cytosol | 3.5.1.24 | mtun:MTUNDRAET4_3160 | -
chenodeoxycholoyltaurine amidohydrolase | Taurochenodeoxycholate + H2O ⇌ Taurine + Chenodiol | cytosol | 3.5.1.24, 3.5.1.74 | mtun:MTUNDRAET4_3160 | -

Subsystem: Primary bile acid biosynthesis